Pentose phosphate pathway in Hymenobacter glacialis

Class: Carbohydrate degradation. Proteins placed by automatic annotation (unreviewed entries).

Sub-pathway: D-glyceraldehyde 3-phosphate and beta-D-fructose 6-phosphate from D-ribose 5-phosphate and D-xylulose 5-phosphate (non-oxidative stage)
Step 2 of 3: transaldolase (EC 2.2.1.2). Genes: tal (BEN48_06575, A0A1G1SRP6), tal (BEN48_16885, A0A1G1SYG3)
  D-sedoheptulose 7-phosphate + D-glyceraldehyde 3-phosphate = D-erythrose 4-phosphate + beta-D-fructose 6-phosphate [RHEA:17053]
